A KEGG organism pathway
Organism: Stenotrophomonas sp. KCTC 12332 (Prokaryotes > Bacteria > other Gammaproteobacteria > Stenotrophomonas)
Derived from the reference map by orthology, which does not show that the pathway is active here.

Reaction sequence 1:
1) D-Ribulose 5-phosphate <=> D-Arabinose 5-phosphate. D-Arabinose 5-phosphate <=> D-Ribulose 5-phosphate (R01530, EC 5.3.1.13). Catalysed by arabinose-5-phosphate isomerase: AXG53_12345.
2) D-Arabinose 5-phosphate => 3-Deoxy-D-manno-octulosonate 8-phosphate. 3-Deoxy-D-manno-octulosonate 8-phosphate + Orthophosphate <=> Phosphoenolpyruvate + D-Arabinose 5-phosphate + H2O (R03254, EC 2.5.1.55). Catalysed by 2-dehydro-3-deoxyphosphooctonate aldolase (KDO 8-P synthase): AXG53_09840.
3) 3-Deoxy-D-manno-octulosonate 8-phosphate => 3-Deoxy-D-manno-octulosonate. 3-Deoxy-D-manno-octulosonate 8-phosphate + H2O <=> 3-Deoxy-D-manno-octulosonate + Orthophosphate (R03350, EC 3.1.3.45). Catalysed by 3-deoxy-D-manno-octulosonate 8-phosphate phosphatase (KDO 8-P phosphatase): AXG53_12350.
4) 3-Deoxy-D-manno-octulosonate => CMP-3-deoxy-D-manno-octulosonate. CTP + 3-Deoxy-D-manno-octulosonate <=> Diphosphate + CMP-3-deoxy-D-manno-octulosonate (R03351, EC 2.7.7.38). Catalysed by 3-deoxy-manno-octulosonate cytidylyltransferase (CMP-KDO synthetase): AXG53_10535.

Reaction sequence 2:
1) D-Glucose 1-phosphate => dTDP-glucose. dTTP + D-Glucose 1-phosphate <=> Diphosphate + dTDP-glucose (R02328, EC 2.7.7.24). Catalysed by glucose-1-phosphate thymidylyltransferase: AXG53_14870.
2) dTDP-glucose => dTDP-4-oxo-6-deoxy-D-glucose. dTDP-glucose <=> dTDP-4-oxo-6-deoxy-D-glucose + H2O (R06513, EC 4.2.1.46). Catalysed by dTDP-glucose 4,6-dehydratase: AXG53_14875.
3) dTDP-4-oxo-6-deoxy-D-glucose <=> dTDP-4-dehydro-beta-L-rhamnose (R06514, EC 5.1.3.13). Catalysed by dTDP-4-dehydrorhamnose 3,5-epimerase: AXG53_14865.
4) dTDP-4-dehydro-beta-L-rhamnose => dTDP-L-rhamnose. dTDP-L-rhamnose + NADP+ <=> dTDP-4-dehydro-beta-L-rhamnose + NADPH + H+ (R02777, EC 1.1.1.133). Catalysed by dTDP-4-dehydrorhamnose reductase: AXG53_14860.

Reaction sequence 3 (genes listed for only part of it):
1) UDP-N-acetyl-alpha-D-glucosamine => UDP-N-acetyl-2-amino-2-deoxy-D-glucuronate. UDP-N-acetyl-alpha-D-glucosamine + 2 NAD+ + H2O <=> UDP-N-acetyl-2-amino-2-deoxy-D-glucuronate + 2 NADH + 2 H+ (R00421, EC 1.1.1.136). Catalysed by UDP-N-acetyl-D-glucosamine/UDP-N-acetyl-D-galactosamine dehydrogenase: AXG53_10435.
2) UDP-N-acetyl-2-amino-2-deoxy-D-glucuronate <=> UDP-N-acetyl-D-galactosaminuronic acid. Reaction R08706. No gene is listed for this step.
3) From the substrate of step 1: UDP-N-acetyl-alpha-D-glucosamine => UDP-N-acetyl-D-galactosamine. Reaction R00418. No gene is listed for this step.
4) UDP-N-acetyl-D-galactosamine => UDP-N-acetyl-D-galactosaminuronic acid. UDP-N-acetyl-D-galactosamine + 2 NAD+ + H2O <=> UDP-N-acetyl-D-galactosaminuronic acid + 2 NADH + 2 H+ (R06894, EC 1.1.1.-). Catalysed by UDP-N-acetyl-D-glucosamine/UDP-N-acetyl-D-galactosamine dehydrogenase: AXG53_10435.

Further reactions:
- UDP-glucose => UDP-glucuronate. UDP-glucose + H2O + 2 NAD+ <=> UDP-glucuronate + 2 NADH + 2 H+ (R00286, EC 1.1.1.22). Catalysed by UDPglucose 6-dehydrogenase: AXG53_01420.
- D-Mannose 1-phosphate <=> GDP-mannose. GTP + D-Mannose 1-phosphate <=> Diphosphate + GDP-mannose (R00885, EC 2.7.7.13). Catalysed by mannose-1-phosphate guanylyltransferase / mannose-6-phosphate isomerase: cpsB (AXG53_14855).
- D-Glucose 1-phosphate <=> UDP-glucose. UTP + D-Glucose 1-phosphate <=> Diphosphate + UDP-glucose (R00289, EC 2.7.7.9). Catalysed by UTP--glucose-1-phosphate uridylyltransferase: AXG53_09985.
- N-Acetyl-alpha-D-glucosamine 1-phosphate => UDP-N-acetyl-alpha-D-glucosamine. UTP + N-Acetyl-alpha-D-glucosamine 1-phosphate <=> Diphosphate + UDP-N-acetyl-alpha-D-glucosamine (R00416, EC 2.7.7.23). Catalysed by bifunctional UDP-N-acetylglucosamine pyrophosphorylase / glucosamine-1-phosphate N-acetyltransferase: glmU (AXG53_06705).

This pathway is O-Antigen nucleotide sugar biosynthesis - Stenotrophomonas sp. KCTC 12332.
KEGG pathway stek00541
Class: Metabolism > Glycan biosynthesis and metabolism

Modules complete in this genome:
- CMP-KDO biosynthesis, ribulose-5P => CMP-KDO (M00063)
- dTDP-L-Rha biosynthesis, Glc-1P => dTDP-L-Rha (M00793)
